Ubiquinone biosynthesis in Stigmatella aurantiaca DW43-1

Genome GCF_000165485.1 (Myxococcota); 6 of 9 orthologous groups present.

- UbiA, 4-hydroxybenzoate polyprenyltransferase (COG0382; EC 2.5.1.39): STAUR_RS06245 (WP_013374590.1, 482 aa), STAUR_RS17520 (WP_148273362.1, 344 aa)
- UbiH, 2-polyprenyl-6-methoxyphenol hydroxylase (COG0654; EC 1.14.13.240): STAUR_RS00350 (WP_002610106.1, 546 aa), STAUR_RS01235 (WP_013374060.1, 499 aa), STAUR_RS06565 (WP_002616988.1, 389 aa), STAUR_RS07430 (WP_002609825.1, 510 aa), STAUR_RS13445 (WP_002615546.1, 465 aa), STAUR_RS19235 (WP_002614160.1, 379 aa), STAUR_RS19245 (WP_002614166.1, 404 aa), STAUR_RS23155 (WP_002612976.1, 515 aa), STAUR_RS25725 (WP_002619844.1, 506 aa), STAUR_RS26670 (WP_157601339.1, 455 aa), STAUR_RS35560 (WP_002616652.1, 488 aa)
- AarF, Probable protein kinase of UbiI (COG0661): STAUR_RS21610 (WP_232293620.1, 552 aa), STAUR_RS37210 (WP_013377903.1, 434 aa)
- UbiG, 2-polyprenyl-6-hydroxyphenol methylase (COG2227; EC 2.1.1.222): STAUR_RS04715 (WP_232293705.1, 234 aa), STAUR_RS05635 (WP_013374521.1, 3057 aa), STAUR_RS06250 (WP_002611218.1, 346 aa), STAUR_RS06895 (WP_002611309.1, 193 aa), STAUR_RS10300 (WP_002612596.1, 231 aa), STAUR_RS15205 (WP_013375573.1, 190 aa), STAUR_RS29720 (WP_238536503.1, 315 aa), STAUR_RS29910 (WP_002616428.1, 227 aa), STAUR_RS34355 (WP_049805202.1, 288 aa)
- COQ7, Demethoxyubiquinone hydroxylase (COG2941; EC 1.14.99.60): STAUR_RS23960 (WP_002620556.1, 145 aa)
- COQ4, Ubiquinone biosynthesis protein COQ4 (COG5031; EC 4.1.1.130): STAUR_RS24300 (WP_002613547.1, 219 aa), STAUR_RS28325 (WP_002619173.1, 235 aa), STAUR_RS38540 (WP_013378057.1, 242 aa)
Not found in this genome: UbiC (COG3161), UbiD (COG0043), UbiX (COG0163)
